RNA processing > RNA surveillance > mRNA deadenylation-dependent decay
Schrenkiella parvula, MapMan bin assignment (PLAZA 5.0)

Identifier: 16.4.2
Parent bin: RNA processing > RNA surveillance
Child terms with annotated genes: RNA processing > RNA surveillance > mRNA deadenylation-dependent decay > mRNA deadenylation (12); RNA processing > RNA surveillance > mRNA deadenylation-dependent decay > mRNA decapping complex (8); RNA processing > RNA surveillance > mRNA deadenylation-dependent decay > exoribonuclease (XRN4) (1); RNA processing > RNA surveillance > mRNA deadenylation-dependent decay > XRN4-exoribonuclease cofactor (LARP1) (1); RNA processing > RNA surveillance > mRNA deadenylation-dependent decay > mRNA decay factor (PAT1) (4); RNA processing > RNA surveillance > mRNA deadenylation-dependent decay > mRNA helicase (DHH1/DDX6) (3); RNA processing > RNA surveillance > mRNA deadenylation-dependent decay > exoribonuclease (SOV) (1)

RNA processing > RNA surveillance > mRNA deadenylation-dependent decay > mRNA deadenylation (12):
Sp1g00220 Sp1g06500 Sp1g41470 Sp4g11360 Sp5g04300 Sp5g04320 Sp5g15830 Sp5g15860 Sp5g17030 Sp6g21380 Sp6g22990 Sp6g26090

RNA processing > RNA surveillance > mRNA deadenylation-dependent decay > mRNA decapping complex (8):
Sp7g03020, Sp1g22580, Sp3g11490, Sp3g11500, Sp7g01550, Sp1g07010, Sp3g29060, Sp6g30460

RNA processing > RNA surveillance > mRNA deadenylation-dependent decay > exoribonuclease (XRN4) (1):
SpUn0001_0730

RNA processing > RNA surveillance > mRNA deadenylation-dependent decay > XRN4-exoribonuclease cofactor (LARP1) (1):
- Sp6g23360

RNA processing > RNA surveillance > mRNA deadenylation-dependent decay > mRNA decay factor (PAT1) (4):
Sp1g14760 Sp3g20060 Sp5g34140 Sp7g13150

RNA processing > RNA surveillance > mRNA deadenylation-dependent decay > mRNA helicase (DHH1/DDX6) (3):
Sp6g00650 Sp5g02130 Sp4g27880

RNA processing > RNA surveillance > mRNA deadenylation-dependent decay > exoribonuclease (SOV) (1):
Sp5g32850
